CDP-diacylglycerol biosynthesis in Lasallia pustulata

Class: Phospholipid metabolism. Proteins placed by automatic annotation (unreviewed entries).

Sub-pathway: CDP-diacylglycerol from sn-glycerol 3-phosphate
Step 3 of 3: phosphatidate cytidylyltransferase (EC 2.7.7.41). Genes: A0A1W5DA20
  a 1,2-diacyl-sn-glycero-3-phosphate + CTP + H(+) = a CDP-1,2-diacyl-sn-glycerol + diphosphate [RHEA:16229]

Not placed at a step:
Other members. Genes: A0A1W5CZ50
